EMBL GEMs Streptomyces thermolilacinus SPC6: Exchange and demand reactions
Organism: Streptomyces thermolilacinus SPC6
194 reactions.

Boundary reactions, extracellular space, both ways: D-Glucose; H2O; 2',3'-Cyclic AMP; 2',3'-Cyclic CMP; 2',3'-Cyclic GMP; 2',3'-Cyclic UMP; H+; 2 Hydroxymethyl phenol; 2-Phosphoglycolate; L-Leucine; 3'-AMP; 3'-cmp; 3'-GMP; L-alanine-D-glutamate-meso-2,6-diaminoheptanedioate; 3'-UMP; 4-Hydroxybenzaldehyde; 4-Hydroxybenzoate; L-Alanine; Chloride; Dextrin; Starch; L-Arabinose; L Arabinitol; 4-Aminobutanoate; Acetoacetate; Acetaldehyde; Acetate; Choline; Phosphate; Acetyl-cystine-bimane; Adenosine; Inosine; Ammonium; Adenine; Acetamide; L-Malate; D-Alanyl-D-alanine; L-Asparagine; L-Cysteine; D-Alanine; Glycine; L-Serine; L-Threonine; L-Arginine; Allantoin; AMP; Cys-Gly; Maltose; N-Acetyl-D-glucosamine(anhydrous)N-Acetylmuramic acid; D Arabinose; Fe3+; Arbutin; L-Lysine; Ornithine; Arsenite; Arsenate; Potassium; L-Proline; Beta-Alanine; Cellobiose; Methanol; Alpha Methyl D glucoside; Beta Methylglucoside; Bimane; Butyrate (n-C4:0); Benzyl alcohol; Benzoate; Calcium; Catechol; Cellulose (n=4 repeating units); N,N'-diacetylchitobiose; Magnesium; Mn2+; Co2+; Zinc; Succinate; Formate; Oxalate; CMP; CO2; Core oligosaccharide lipid A; Cytosine; Cu2+; Cu+; O2; L-Glutamate; Deoxyadenosine; DAMP; Decanoate (n-C10:0); DCMP; Deoxycytidine; DGMP; Deoxyguanosine; D-Lactate; Deoxyribose; D-Serine; DTMP; Celluose (n=500 repeating units, beta-1,4 glc); Ethanolamine; Ethanesulfonate; Ethanol; H2; Fe2+; Enterochelin; D-Fructose; Fumarate; Reduced glutathione; D-Glucuronate; Beta-1,3/1,4-glucan (Barley, n=1500, Glc beta1->3,4 Glc); Beta-1,3/1,4-glucan (Barley, n=6, Glc beta1->3,4 Glc); Beta-1,3/1,4-glucan (Barley, n=4, Glc beta1->3,4 Glc); Glycerol 3-phosphate; D-Glyceraldehyde; Glycine betaine; Glycerol; GMP; Guanosine; Guanine; Hydrogen sulfide; 3-hydroxycinnamic acid; Protoheme; Hexanesulfonate; 4-Hydroxyphenylacetate; 3-(3-hydroxy-phenyl)propionate; Hydroquinone; Hypoxanthine; Taurine; L-Isoleucine; IMP; Isethionic acid; KDO(2)-lipid IV(A); Alpha L Arabinan; Lactose; L-Lactate; Laminaribiose; Laminarin (n=30 repeat units, beta -1,3 glc); Maltoheptaose; Mannotetraose; Two linked disacharide pentapeptide murein units (uncrosslinked, middle of chain); Two disacharide linked murein units, pentapeptide crosslinked tetrapeptide (A2pm->D-ala) (middle of chain); Two disacharide linked murein units, pentapeptide corsslinked tripeptide (A2pm->A2pm) (middle of chain); Three linked disacharide pentapeptide murein units (uncrosslinked, middle of chain); Three disacharide linked murein units (pentapeptide crosslinked tetrapeptide (A2pm->D-ala) tetrapeptide corsslinked tetrapeptide (A2pm->D-ala)) (middle of chain); Melibiose; L-Methionine; Undecaprenyl-diphospho-N-acetylmuramoyl-(N-acetylglucosamine)-L-ala-D-glu-meso-2,6-diaminopimeloyl-D-ala-D-ala; Undecaprenyl diphosphate; Methanesulfonate; NMN; Nitrite.
Boundary reactions, extracellular space, both ways: UMP; Nitrate; Nitric oxide; (O16 antigen)x4 core oligosaccharide lipid A; Octanoate (n-C8:0); Phenylacetic acid; Phthiocerol dimycocerosate A (Mtb); (R)-Pantothenate; Propionate (n-C3:0); L-Prolinylglycine; Putrescine; Pyruvate; Sulfate; Urate; L-Valine; Raffinose; Ribitol; Spermidine; Urea; D-Ribose; Salmochelin-S4; Salicin; Shikimate; Sulfur; D-tartrate; Toluene; Trehalose; Thiosulfate; Uracil; Xanthine; Xanthosine 5'-phosphate; Xanthosine; Xylan (12 backbone units, 3 glcur side chain); Xylan (4 backbone units, 1 glcur side chain); Xylan (8 backbone units, 2 glcur side chain); Xylotriose; D-Xylose; Xylobiose.
Boundary reactions, cytosol, leaves the system: 4-Hydroxy-benzyl alcohol; 5'-deoxyribose; Aminoacetaldehyde; Heme O; Lipoate (protein bound); Siroheme.